A KEGG organism pathway
Organism: Pempheris klunzingeri (Eukaryotes > Animals > Fishes > other Teleostei)
Derived from the reference map by orthology, which does not show that the pathway is active here.
Only part of this genome's gene assignments is listed here.

Interactions and regulation (reference wiring, genes placed by orthology)
Key: -> activation, -| inhibition, => induced expression, =| repressed expression, --- binding, -+- dissociation, ..> indirect effect, -/- lost interaction, ... state change.
plcb1 group (plcb1, plcb2, plcb1l, plcb3, 139217519 [PLCB]) is linked to prkcab/prkcaa/prkcg via Diacylglycerol
L-Glutamate is linked to grm5b/grm5a, grm2b group (grm2b, grm2a, grm3, grm6b, grm6a, grm7, grm8a, 139209516 [GRM7], 139201019 [GRM8]), grin3bb group (grin3bb, grin3ba, grin1b, grin1a, grin2aa, grin2ca, 139219783 [GRIN2C], 139215780 [GRIN2D]), gria1a group (gria1a, gria2b, gria4a, 139224741 [GRIA1], 139199332 [GRIA2], 139212605 [GRIA4]), grik1a group (grik1a, grik3, grik4, grik5, 139199597 [GRIK1], 139216040 [GRIK5]) and slc1a3a group (slc1a3a, slc1a6, slc1a8a, slc1a7b, slc1a8b, slc1a7a, 139202753 [SLC1A1], 139218543 [SLC1A3]) (relation type not given)
grm5b/grm5a -> gnas/139211865 [GNAS]
gnas/139211865 [GNAS] -> adcy2a group (adcy2a, adcy2b, adcy3a, adcy5, adcy6a, adcy7, adcy8, adcy9a, 139217957 [ADCY3], 139209987 [ADCY6], 139217467 [ADCY8], 139216226 [ADCY9])
adcy2a group is linked to prkacba group (prkacba, prkacbb, prkacaa, prkacab) via 3',5'-Cyclic AMP
grm2b group -> gnb5b group (gnb5b, gnb5a, gnai3, gnb1a, gnb1b, gng3, gng7, gng10, gngt1, gngt2b, gng12b, gng12a, 139211011 [GNG4], 139216767 [GNG12])
gnb5b group -| adcy2b group (adcy2a, adcy2b, adcy3a, adcy5, adcy6a, adcy7, adcy8, adcy9a, gabrr2a, 139217957 [ADCY3], 139209987 [ADCY6], 139217467 [ADCY8], 139216226 [ADCY9], 139217647 [GABRR], 139217650 [GABRR])
Calcium cation/Sodium cation is linked to grin3bb group (relation type not given)
Sodium cation is linked to gria1a group (relation type not given)
L-Adrenaline/L-Noradrenaline is linked to adra1d/adra1aa/adra1ab, adrb1/adrb2a/139213227 [ADRB2], adra2a group (adra2a, adra2b, 139210992 [ADRA2A], 139219067 [ADRA2B]) and slc6a2 (relation type not given)
adra2a group -> gnb5b group
gnb5b group -| adcy2a group
adrb1/adrb2a/139213227 [ADRB2] -> gnas/139211865 [GNAS]
L-Adrenaline/L-Noradrenaline is linked to slc18a2/139204147 [SLC18A1_2] (relation type not given)
Sodium cation/Calcium cation is linked to grik1a group (relation type not given)
L-Glutamate is linked to slc17a6b group (slc17a6b, slc17a6a, slc17a8, slc17a7a, 139219828 [SLC17A6_7_8]) (relation type not given)
Histamine is linked to hrh1 and hrh2a/hrh2b (relation type not given)
hrh2a/hrh2b -> gnas/139211865 [GNAS]
Histamine is linked to slc18a2/139204147 [SLC18A1_2] (relation type not given)
4-Aminobutanoate is linked to gabbr1a group (gabbr1a, gabbr1b, gabbr2, 139204782 [GABBR]), gabrr2a group (gabrr2a, gabra5, gabra4, gabra6a, gabra2a, gabra3, gabra6b, gabra1, gabrb3, gabrb2a, gabrb1, gabrd, gabrg1, gabrg2, gabrp, gabrzb, gabrb4, 139217647 [GABRR], 139217650 [GABRR], 139206848 [GABRA], 139212868 [GABRB], 139223434 [GABRB], 139202796 [GABRG]) and slc6a11b/139223457 [SLC6A13] (relation type not given)
gabbr1a group -> gnb5b group
Glycine is linked to glra1/glra3 and slc6a5/slc6a9 (relation type not given)
Cl- is linked to glra1/glra3 (relation type not given)
4-Aminobutanoate is linked to slc32a1/139210302 [SLC32A]/139218334 [SLC32A] (relation type not given)
ATP/ADP/UTP is linked to 139200464 [P2RY2]/139222939 [P2RY4] (relation type not given)
Acetylcholine is linked to chrm3b group (chrm3b, chrm3a, chrm5a, chrm5b), chrm2a/139201101 [CHRM2] and chrna4b group (chrna4b, chrnb2, chrnb5a, chrnb4, chrna6, 139205533 [CHRNA3], 139206775 [CHRNB2], 139206780 [CHRNA6]) (relation type not given)
chrm2a/139201101 [CHRM2] -> gnb5b group
Glycine is linked to slc32a1/139210302 [SLC32A]/139218334 [SLC32A] (relation type not given)
ADP/UDP-glucose is linked to p2ry12/139200016 [P2RY13]/139200566 [P2RY13] (relation type not given)
p2ry12/139200016 [P2RY13]/139200566 [P2RY13] -> gnb5b group
ATP is linked to p2rx2 group (p2rx2, p2rx3b, p2rx3a, p2rx4b, p2rx5, 139199931 [P2RX5]) (relation type not given)
ATP is linked to 139212371 [ADORA3] (relation type not given)
139212371 [ADORA3] -> gnas/139211865 [GNAS]
Adenosine is linked to adora2aa group (adora2aa, adora2ab, adora2b, 139204674 [ADORA2A]) (relation type not given)
adora2aa group -> gnb5b group
Sodium cation/Calcium cation is linked to p2rx2 group (relation type not given)
ache is linked to chata/139220240 [CHAT] via Choline
chata/139220240 [CHAT] is linked to slc18a3a/slc18a3b via Acetylcholine
Sodium cation/Calcium cation is linked to chrna4b group (relation type not given)
Dopamine is linked to drd1a/drd1b/139198978 [DRD1], drd2a group (drd2a, drd2l, drd3, drd4a, drd4b, drd4-rs, 139209291 [DRD2]) and slc6a3 (relation type not given)
drd2a group -> gnb5b group
gnb5b group -| adcy5
gnas/139211865 [GNAS] -> adcy5
adcy5 is linked to prkacba group via 3',5'-Cyclic AMP
Dopamine is linked to slc18a2/139204147 [SLC18A1_2] (relation type not given)
agrp/asip2b -| mc4r
mc4r -> gnas/139211865 [GNAS]
pdyn -> oprd1b group (oprd1b, oprd1a, oprk1, oprm1, 139220969 [OPRK1])
oprd1b group -> gnb5b group
tac1/139216316 [TAC4] -> tacr1a/tacr1b
Serotonin is linked to htr2b/htr2aa/htr2cl1, htr6/htr7c/139211019 [HTR7], htr1aa group (htr1aa, htr1fa, htr1b, htr1d, htr1ab, htr5ab, 139218024 [HTR1]), 139213199 [HTR3] group (139213199 [HTR3], 139216283 [HTR3], 139216375 [HTR3], 139220171 [HTR3], 139220265 [HTR3]) and slc6a4a/slc6a4b (relation type not given)
htr1aa group -> gnb5b group
htr6/htr7c/139211019 [HTR7] -> gnas/139211865 [GNAS]
Sodium cation is linked to 139213199 [HTR3] group (relation type not given)
Serotonin is linked to slc18a2/139204147 [SLC18A1_2] (relation type not given)

Genes
chata (139211295): choline O-acetyltransferase [K00623; EC 2.3.1.6]
139220240: choline O-acetyltransferase [K00623; EC 2.3.1.6]
ache (139223324): acetylcholinesterase [K01049; EC 3.1.1.7]
prkcab (139216198): classical protein kinase C alpha type [K02677; EC 2.7.11.13]
prkcaa (139222487): classical protein kinase C alpha type [K02677; EC 2.7.11.13]
chrm3b (139220225): muscarinic acetylcholine receptor M1 [K04129]
139201101: muscarinic acetylcholine receptor M2 [K04130]
chrm2a (139221990): muscarinic acetylcholine receptor M2 [K04130]
chrm3a (139210615): muscarinic acetylcholine receptor M3 [K04131]
chrm5a (139212168): muscarinic acetylcholine receptor M5 [K04133]
chrm5b (139217490): muscarinic acetylcholine receptor M5 [K04133]
adra1aa (139204248): adrenergic receptor alpha-1A [K04135]
adra1ab (139219037): adrenergic receptor alpha-1A [K04135]
adra1d (139198625): adrenergic receptor alpha-1D [K04137]
139210992: adrenergic receptor alpha-2A [K04138]
adra2a (139225786): adrenergic receptor alpha-2A [K04138]
adra2b (139204472): adrenergic receptor alpha-2B [K04139]
139219067: adrenergic receptor alpha-2B [K04139]
adrb1 (139220047): adrenergic receptor beta-1 [K04141]
adrb2a (139207195): adrenergic receptor beta-2 [K04142]
139213227: adrenergic receptor beta-2 [K04142]
139198978: dopamine receptor D1 [K04144]
drd1a (139207279): dopamine receptor D1 [K04144]
drd1b (139213170): dopamine receptor D1 [K04144]
drd2a (139199891): dopamine receptor D2 [K04145]
drd2l (139205124): dopamine receptor D2 [K04145]
139209291: dopamine receptor D2 [K04145]
drd3 (139220976): dopamine receptor D3 [K04146]
drd4a (139201679): dopamine receptor D4 [K04147]
drd4b (139204140): dopamine receptor D4 [K04147]
drd4-rs (139222224): dopamine receptor D4 [K04147]
hrh1 (139213225): histamine receptor H1 [K04149]
hrh2a (139207241): histamine receptor H2 [K04150]
hrh2b (139213294): histamine receptor H2 [K04150]
htr1aa (139204126): 5-hydroxytryptamine receptor 1 [K04153]
htr1fa (139208715): 5-hydroxytryptamine receptor 1 [K04153]
htr1b (139212055): 5-hydroxytryptamine receptor 1 [K04153]
htr1d (139212098): 5-hydroxytryptamine receptor 1 [K04153]
139218024: 5-hydroxytryptamine receptor 1 [K04153]
htr1ab (139219212): 5-hydroxytryptamine receptor 1 [K04153]
htr2b (139202913): 5-hydroxytryptamine receptor 2 [K04157]
htr2aa (139208754): 5-hydroxytryptamine receptor 2 [K04157]
htr2cl1 (139222909): 5-hydroxytryptamine receptor 2 [K04157]
htr5ab (139221263): 5-hydroxytryptamine receptor 5 [K04161]
htr6 (139210240): 5-hydroxytryptamine receptor 6 [K04162]
htr7c (139203983): 5-hydroxytryptamine receptor 7 [K04163]
139211019: 5-hydroxytryptamine receptor 7 [K04163]
mc4r (139220883): melanocortin 4 receptor [K04202]
oprd1b (139205020): delta-type opioid receptor [K04213]
oprd1a (139215395): delta-type opioid receptor [K04213]
oprk1 (139213975): kappa-type opioid receptor [K04214]
139220969: kappa-type opioid receptor [K04214]
oprm1 (139210625): mu-type opioid receptor [K04215]
tacr1a (139203941): tachykinin receptor 1 [K04222]
tacr1b (139219177): tachykinin receptor 1 [K04222]
adora2aa (139204403): adenosine receptor A2a [K04266]
139204674: adenosine receptor A2a [K04266]
adora2ab (139218814): adenosine receptor A2a [K04266]
adora2b (139212835): adenosine receptor A2b [K04267]
139212371: adenosine receptor A3 [K04268]
139200464: P2Y purinoceptor 2-like [K04269]
139222939: P2Y purinoceptor 3 [K04271]
p2ry12 (139200211): P2Y purinoceptor 12 [K04298]
prkacba (139202266): protein kinase A [K04345; EC 2.7.11.11]
prkacbb (139214020): protein kinase A [K04345; EC 2.7.11.11]
prkacaa (139216185): protein kinase A [K04345; EC 2.7.11.11]
prkacab (139224014): protein kinase A [K04345; EC 2.7.11.11]
gng12b (139203249): guanine nucleotide-binding protein G(I)/G(S)/G(O) subunit gamma-12 [K04347]
gng12a (139214548): guanine nucleotide-binding protein G(I)/G(S)/G(O) subunit gamma-12 [K04347]
139216767: guanine nucleotide-binding protein G(I)/G(S)/G(O) subunit gamma-12 [K04347]
gnb1a (139209388): guanine nucleotide-binding protein G(I)/G(S)/G(T) subunit beta-1 [K04536]
gnb1b (139210018): guanine nucleotide-binding protein G(I)/G(S)/G(T) subunit beta-1 [K04536]
gnb5b (139199976): guanine nucleotide-binding protein subunit beta-5 [K04539]
gnb5a (139201904): guanine nucleotide-binding protein subunit beta-5 [K04539]
gng3 (139213066): guanine nucleotide-binding protein G(I)/G(S)/G(O) subunit gamma-3 [K04540]
139211011: guanine nucleotide-binding protein G(I)/G(S)/G(O) subunit gamma-4 [K04541]
gng7 (139211655): guanine nucleotide-binding protein G(I)/G(S)/G(O) subunit gamma-7 [K04543]
gng10 (139218962): guanine nucleotide-binding protein G(I)/G(S)/G(O) subunit gamma-10 [K04545]
gngt1 (139216024): guanine nucleotide-binding protein G(T) subunit gamma-T1 [K04548]
gngt2b (139220362): guanine nucleotide-binding protein G(I)/G(S)/G(O) subunit gamma-T2 [K04549]
grm5b (139199636): metabotropic glutamate receptor 5 [K04604]
grm5a (139212607): metabotropic glutamate receptor 5 [K04604]
grm2b (139208750): metabotropic glutamate receptor 2 [K04605]
grm2a (139211215): metabotropic glutamate receptor 2 [K04605]
grm3 (139200966): metabotropic glutamate receptor 3 [K04606]
grm6b (139208978): metabotropic glutamate receptor 6 [K04608]
grm6a (139209405): metabotropic glutamate receptor 6 [K04608]
139209516: metabotropic glutamate receptor 7 [K04609]
grm7 (139214496): metabotropic glutamate receptor 7 [K04609]
139201019: metabotropic glutamate receptor 8 [K04610]
grm8a (139221611): metabotropic glutamate receptor 8 [K04610]
139204782: gamma-aminobutyric acid type B receptor [K04615]
gabbr1a (139205405): gamma-aminobutyric acid type B receptor [K04615]
gabbr1b (139215546): gamma-aminobutyric acid type B receptor [K04615]
gabbr2 (139215933): gamma-aminobutyric acid type B receptor [K04615]
gnai3 (139209207): guanine nucleotide-binding protein G(i) subunit alpha [K04630]
gnas (139209363): guanine nucleotide-binding protein G(s) subunit alpha [K04632]
139211865: guanine nucleotide-binding protein G(s) subunit alpha [K04632]
139205533: nicotinic acetylcholine receptor alpha-3 [K04805]
chrna4b (139209399): nicotinic acetylcholine receptor alpha-4 [K04806]
139206780: nicotinic acetylcholine receptor alpha-6 [K04808]
chrna6 (139224842): nicotinic acetylcholine receptor alpha-6 [K04808]
chrnb2 (139204907): nicotinic acetylcholine receptor beta-2 [K04813]
139206775: nicotinic acetylcholine receptor beta-2 [K04813]
chrnb5a (139223449): nicotinic acetylcholine receptor beta-2 [K04813]
chrnb4 (139205627): nicotinic acetylcholine receptor beta-4 [K04815]
139213199: 5-hydroxytryptamine receptor 3B-like [K04819]
139216283: 5-hydroxytryptamine receptor 3A-like [K04819]
139216375: 5-hydroxytryptamine receptor 3A-like [K04819]
139220171: 5-hydroxytryptamine receptor 3A-like [K04819]
139220265: 5-hydroxytryptamine receptor 3A-like [K04819]
slc6a2 (139214494): solute carrier family 6 (neurotransmitter transporter, noradrenalin) member 2 [K05035]
slc6a3 (139204746): solute carrier family 6 (neurotransmitter transporter, dopamine) member 3 [K05036]
slc6a4a (139200216): solute carrier family 6 (neurotransmitter transporter, serotonin) member 4 [K05037]
slc6a4b (139203791): solute carrier family 6 (neurotransmitter transporter, serotonin) member 4 [K05037]
slc6a5 (139204540): solute carrier family 6 (neurotransmitter transporter, glycine) member 5/9 [K05038]
slc6a9 (139213866): solute carrier family 6 (neurotransmitter transporter, glycine) member 5/9 [K05038]
slc6a11b (139213239): solute carrier family 6 (neurotransmitter transporter, GABA) member 11 [K05044]
139223457: sodium- and chloride-dependent GABA transporter 2-like [K05046]
gabra5 (139202305): gamma-aminobutyric acid receptor subunit alpha [K05175]
gabra4 (139206785): gamma-aminobutyric acid receptor subunit alpha [K05175]
139206848: gamma-aminobutyric acid receptor subunit alpha [K05175]
gabra6a (139206872): gamma-aminobutyric acid receptor subunit alpha [K05175]
gabra2a (139211646): gamma-aminobutyric acid receptor subunit alpha [K05175]
gabra3 (139212759): gamma-aminobutyric acid receptor subunit alpha [K05175]
gabra6b (139213523): gamma-aminobutyric acid receptor subunit alpha [K05175]
gabra1 (139213524): gamma-aminobutyric acid receptor subunit alpha [K05175]
gabrb3 (139203223): gamma-aminobutyric acid receptor subunit beta [K05181]
gabrb2a (139206871): gamma-aminobutyric acid receptor subunit beta [K05181]
gabrb1 (139211673): gamma-aminobutyric acid receptor subunit beta [K05181]
139212868: gamma-aminobutyric acid receptor subunit beta [K05181]
139223434: gamma-aminobutyric acid receptor subunit beta [K05181]
gabrd (139209524): gamma-aminobutyric acid receptor subunit delta [K05184]
139202796: gamma-aminobutyric acid receptor subunit gamma [K05186]
gabrg1 (139211924): gamma-aminobutyric acid receptor subunit gamma [K05186]
gabrg2 (139212717): gamma-aminobutyric acid receptor subunit gamma [K05186]
gabrp (139207586): gamma-aminobutyric acid receptor subunit pi [K05189]
gabrzb (139211340): gamma-aminobutyric acid receptor subunit pi [K05189]
gabrr2a (139211670): LOW QUALITY PROTEIN: gamma-aminobutyric acid receptor subunit rho-2a [K05190]
139217647: gamma-aminobutyric acid receptor subunit rho-1-like [K05190]
139217650: gamma-aminobutyric acid receptor subunit rho-2-like [K05190]
gabrb4 (139212789): gamma-aminobutyric acid receptor subunit theta [K05192]
glra1 (139207067): glycine receptor alpha-1 [K05193]
glra3 (139198587): glycine receptor alpha-3 [K05195]
gria1a (139207650): glutamate receptor 1 [K05197]
139224741: glutamate receptor 1 [K05197]
139199332: glutamate receptor 2 [K05198]
gria2b (139207706): glutamate receptor 2 [K05198]
gria4a (139200609): glutamate receptor 4 [K05200]
139212605: glutamate receptor 4 [K05200]
139199597: glutamate receptor, ionotropic kainate 1 [K05201]
grik1a (139212602): glutamate receptor, ionotropic kainate 1 [K05201]
grik3 (139204677): glutamate receptor, ionotropic kainate 3 [K05203]
grik4 (139199704): glutamate receptor, ionotropic kainate 4 [K05204]
grik5 (139205850): glutamate receptor, ionotropic kainate 5 [K05205]
139216040: glutamate receptor, ionotropic kainate 5 [K05205]
grin1b (139203951): glutamate receptor ionotropic, NMDA 1 [K05208]
grin1a (139218601): glutamate receptor ionotropic, NMDA 1 [K05208]
grin2aa (139216201): glutamate receptor ionotropic, NMDA 2A [K05209]
grin2ca (139216778): glutamate receptor ionotropic, NMDA 2C [K05211]
139219783: glutamate receptor ionotropic, NMDA 2C [K05211]
139215780: glutamate receptor ionotropic, NMDA 2D-like [K05212]
grin3bb (139203287): glutamate receptor ionotropic, NMDA 3B [K05214]
grin3ba (139212074): glutamate receptor ionotropic, NMDA 3B [K05214]
p2rx2 (139204185): P2X purinoceptor 2 [K05216]
p2rx3b (139198794): P2X purinoceptor 3 [K05217]
p2rx3a (139206721): P2X purinoceptor 3 [K05217]
p2rx4b (139204128): P2X purinoceptor 4 [K05218]
139199931: P2X purinoceptor 5 [K05219]
p2rx5 (139212814): P2X purinoceptor 5 [K05219]
agrp (139204855): agouti related protein [K05231]
asip2b (139214759): agouti related protein [K05231]
tac1 (139215644): tachykinin 1 [K05239]
139216316: tachykinin 4 [K05241]
139202753: excitatory amino acid transporter 3-like [K05612]
slc1a3a (139203612): solute carrier family 1 (glial high affinity glutamate transporter), member 3 [K05614]
139218543: solute carrier family 1 (glial high affinity glutamate transporter), member 3 [K05614]
slc1a6 (139202538): solute carrier family 1 (high affinity glutamate/aspartate transporter), member 6 [K05617]
slc1a8a (139202230): solute carrier family 1 (glutamate transporter), member 7 [K05618]
slc1a7b (139203219): solute carrier family 1 (glutamate transporter), member 7 [K05618]
slc1a8b (139211498): solute carrier family 1 (glutamate transporter), member 7 [K05618]
slc1a7a (139213918): solute carrier family 1 (glutamate transporter), member 7 [K05618]
plcb1 (139210573): phosphatidylinositol phospholipase C, beta [K05858; EC 3.1.4.11]
plcb2 (139211962): phosphatidylinositol phospholipase C, beta [K05858; EC 3.1.4.11]
plcb1l (139217518): phosphatidylinositol phospholipase C, beta [K05858; EC 3.1.4.11]
139217519: phosphatidylinositol phospholipase C, beta [K05858; EC 3.1.4.11]
plcb3 (139222975): phosphatidylinositol phospholipase C, beta [K05858; EC 3.1.4.11]
adcy2a (139204809): adenylate cyclase 2 [K08042; EC 4.6.1.1]
adcy2b (139215293): adenylate cyclase 2 [K08042; EC 4.6.1.1]
adcy3a (139205871): adenylate cyclase 3 [K08043; EC 4.6.1.1]
139217957: adenylate cyclase 3 [K08043; EC 4.6.1.1]
adcy5 (139208226): adenylate cyclase 5 [K08045; EC 4.6.1.1]
adcy6a (139209561): adenylate cyclase 6 [K08046; EC 4.6.1.1]
139209987: adenylate cyclase 6 [K08046; EC 4.6.1.1]
adcy7 (139204767): adenylate cyclase 7 [K08047; EC 4.6.1.1]
adcy8 (139213831): adenylate cyclase 8 [K08048; EC 4.6.1.1]
139217467: adenylate cyclase 8 [K08048; EC 4.6.1.1]
139216226: adenylate cyclase 9 [K08049; EC 4.6.1.1]
adcy9a (139223142): adenylate cyclase 9 [K08049; EC 4.6.1.1]
139204147: MFS transporter, DHA1 family, solute carrier family 18 (vesicular amine transporter), member A1/2 [K08155]
slc18a2 (139210988): MFS transporter, DHA1 family, solute carrier family 18 (vesicular amine transporter), member A1/2 [K08155]
139200016: P2Y purinoceptor 13-like [K08388]
139200566: P2Y purinoceptor 13-like [K08388]
slc17a6b (139200247): MFS transporter, ACS family, solute carrier family 17 (sodium-dependent inorganic phosphate cotransporter), member 6/7/8 [K12302]
slc17a6a (139201033): MFS transporter, ACS family, solute carrier family 17 (sodium-dependent inorganic phosphate cotransporter), member 6/7/8 [K12302]
slc17a8 (139201503): MFS transporter, ACS family, solute carrier family 17 (sodium-dependent inorganic phosphate cotransporter), member 6/7/8 [K12302]
slc17a7a (139216238): MFS transporter, ACS family, solute carrier family 17 (sodium-dependent inorganic phosphate cotransporter), member 6/7/8 [K12302]
139219828: MFS transporter, ACS family, solute carrier family 17 (sodium-dependent inorganic phosphate cotransporter), member 6/7/8 [K12302]
slc18a3a (139211135): MFS transporter, DHA1 family, solute carrier family 18 (vesicular acetylcholine transporter), member A3 [K14636]
slc18a3b (139220287): MFS transporter, DHA1 family, solute carrier family 18 (vesicular acetylcholine transporter), member A3 [K14636]
139210302: solute carrier family 32 (vesicular inhibitory amino acid transporter) [K15015]
139218334: solute carrier family 32 (vesicular inhibitory amino acid transporter) [K15015]
slc32a1 (139219382): solute carrier family 32 (vesicular inhibitory amino acid transporter) [K15015]
pdyn (139210162): proenkephalin B (prodynorphin) [K15840]
prkcg (139204736): classical protein kinase C gamma type [K19663; EC 2.7.11.13]

The pathway described above: Neuroactive ligand signaling - Pempheris klunzingeri
KEGG pathway pklu04082
Class: Environmental Information Processing > Signaling molecules and interaction

Neuroactive ligand signaling is a process where receptors and ligands on the cell membrane initiate intracellular signaling pathways. It plays a crucial role in the development of various brain disorders.
